A KEGG organism pathway
Organism: Sagittula stellata (Prokaryotes > Bacteria > Alphaproteobacteria > Sagittula)
Derived from the reference map by orthology, which does not show that the pathway is active here.
Only part of this genome's gene assignments is listed here.

Reaction sequence 1 (genes listed for only part of it):
1. Cob(II)yrinate a,c diamide => Adenosyl cobyrinate a,c diamide. 2 ATP + 2 Cob(II)yrinate a,c diamide + [Reduced NADPH---hemoprotein reductase] <=> 2 Triphosphate + 2 Adenosyl cobyrinate a,c diamide + [Oxidized NADPH---hemoprotein reductase] (R12184, EC 2.5.1.17). Catalysed by cob(I)alamin adenosyltransferase: cobO (ABFK29_18275).
2. Adenosyl cobyrinate a,c diamide => Adenosyl cobyrinate hexaamide. Reaction R05225.
3. Adenosyl cobyrinate hexaamide => Adenosyl cobinamide. ATP + Adenosyl cobyrinate hexaamide + (R)-1-Aminopropan-2-ol <=> ADP + Orthophosphate + Adenosyl cobinamide (R07302, EC 6.3.1.10). Catalysed by cobalamin biosynthesis protein CobC: cobD (ABFK29_18290); adenosylcobinamide-phosphate synthase: cbiB (ABFK29_18295).
4. Adenosyl cobinamide => Adenosyl cobinamide phosphate. Adenosyl cobinamide + ATP <=> Adenosyl cobinamide phosphate + ADP (R05221, EC 2.7.1.156). Catalysed by adenosylcobinamide kinase / adenosylcobinamide-phosphate guanylyltransferase: cobU (ABFK29_18310). Alternatively: Adenosyl cobinamide + GTP <=> Adenosyl cobinamide phosphate + GDP (R06558, EC 2.7.1.156). Catalysed by adenosylcobinamide kinase / adenosylcobinamide-phosphate guanylyltransferase: cobU.
  Alternative to steps 3-4: Adenosyl cobyrinate hexaamide => Adenosyl cobinamide phosphate. Adenosyl cobyrinate hexaamide + D-1-Aminopropan-2-ol O-phosphate + ATP <=> Adenosyl cobinamide phosphate + ADP + Orthophosphate (R06529, EC 6.3.1.10). Catalysed by cobalamin biosynthesis protein CobC: cobD; adenosylcobinamide-phosphate synthase: cbiB.
5. Adenosyl cobinamide phosphate => Adenosine-GDP-cobinamide. Adenosyl cobinamide phosphate + GTP <=> Adenosine-GDP-cobinamide + Diphosphate (R05222, EC 2.7.7.62). Catalysed by adenosylcobinamide kinase / adenosylcobinamide-phosphate guanylyltransferase: cobU.
6. New starting compound: Dimethylbenzimidazole => N1-(5-Phospho-alpha-D-ribosyl)-5,6-dimethylbenzimidazole. Nicotinate D-ribonucleotide + Dimethylbenzimidazole <=> Nicotinate + N1-(5-Phospho-alpha-D-ribosyl)-5,6-dimethylbenzimidazole + H+ (R04148, EC 2.4.2.21). Catalysed by nicotinate-nucleotide--dimethylbenzimidazole phosphoribosyltransferase: cobT (ABFK29_18315).
7. N1-(5-Phospho-alpha-D-ribosyl)-5,6-dimethylbenzimidazole => alpha-Ribazole. Reaction R04594.
8. Adenosine-GDP-cobinamide + alpha-Ribazole => Cobamide coenzyme. Cobamide coenzyme + GMP <=> Adenosine-GDP-cobinamide + alpha-Ribazole (R05223, EC 2.7.8.26). Catalysed by adenosylcobinamide-GDP ribazoletransferase: ABFK29_13770.

Reaction sequence 2 (genes listed for only part of it):
1. L-Glutamate => L-Glutamyl-tRNA(Glu). tRNA(Glu) + L-Glutamate + ATP <=> L-Glutamyl-tRNA(Glu) + Diphosphate + AMP (R05578, EC 6.1.1.17). Catalysed by glutamyl-tRNA synthetase: gltX (ABFK29_01265), gltX (ABFK29_12945).
2. L-Glutamyl-tRNA(Glu) => (S)-4-Amino-5-oxopentanoate. Reaction R04109.
3. (S)-4-Amino-5-oxopentanoate => 5-Aminolevulinate. Reaction R02272.
4. 5-Aminolevulinate => Porphobilinogen. 2 5-Aminolevulinate <=> Porphobilinogen + 2 H2O (R00036, EC 4.2.1.24). Catalysed by porphobilinogen synthase: hemB (ABFK29_11325).
5. Porphobilinogen => Hydroxymethylbilane. 4 Porphobilinogen + H2O <=> Hydroxymethylbilane + 4 Ammonia (R00084, EC 2.5.1.61). Catalysed by hydroxymethylbilane synthase: hemC (ABFK29_21435).
6. Hydroxymethylbilane => Uroporphyrinogen III. Reaction R03165.
7. Uroporphyrinogen III => Coproporphyrinogen III. Uroporphyrinogen III <=> Coproporphyrinogen III + 4 CO2 (R03197, EC 4.1.1.37). Catalysed by uroporphyrinogen decarboxylase: hemE (ABFK29_21430).
8. Coproporphyrinogen III => Protoporphyrinogen IX. Coproporphyrinogen III + Oxygen <=> Protoporphyrinogen IX + 2 CO2 + 2 H2O (R03220, EC 1.3.3.3). Catalysed by coproporphyrinogen III oxidase: hemF (ABFK29_20465). Alternatively: Coproporphyrinogen III + 2 S-Adenosyl-L-methionine <=> Protoporphyrinogen IX + 2 CO2 + 2 L-Methionine + 2 5'-Deoxyadenosine (R06895, EC 1.3.98.3). Catalysed by oxygen-independent coproporphyrinogen III oxidase: hemN (ABFK29_16960).
9. Protoporphyrinogen IX => Protoporphyrin. Reaction R03222 or R09489 or R12605.
10. Protoporphyrin => Heme. Protoporphyrin + Fe2+ <=> Heme + 2 H+ (R00310, EC 4.98.1.1). Catalysed by protoporphyrin/coproporphyrin ferrochelatase: hemH (ABFK29_01355).

Reaction sequence 3 (genes listed for only part of it):
1. Uroporphyrinogen III => Precorrin 2. 2 S-Adenosyl-L-methionine + Uroporphyrinogen III <=> 2 S-Adenosyl-L-homocysteine + Precorrin 2 (R03194, EC 2.1.1.107). Catalysed by uroporphyrin-III C-methyltransferase / precorrin-2 dehydrogenase / sirohydrochlorin ferrochelatase: cysG (ABFK29_10295), cysG (ABFK29_16320); uroporphyrin-III C-methyltransferase: cobA (ABFK29_18210).
2. Precorrin 2 => Precorrin 3A. Reaction R03948.
3. Precorrin 3A => Precorrin 3B. Reaction R05217.
4. Precorrin 3B => Precorrin 4. S-Adenosyl-L-methionine + Precorrin 3B <=> S-Adenosyl-L-homocysteine + Precorrin 4 (R05180, EC 2.1.1.131). Catalysed by precorrin-3B C17-methyltransferase / cobalt-factor III methyltransferase: cobJ (ABFK29_18240).
5. Precorrin 4 => Precorrin 5. S-Adenosyl-L-methionine + Precorrin 4 <=> S-Adenosyl-L-homocysteine + Precorrin 5 (R05181, EC 2.1.1.133). Catalysed by precorrin-4/cobalt-precorrin-4 C11-methyltransferase: cobM (ABFK29_18220).
6. Precorrin 5 => Precorrin 6X. Precorrin 6X + Acetate + S-Adenosyl-L-homocysteine <=> Precorrin 5 + S-Adenosyl-L-methionine + H2O (R05219, EC 2.1.1.152). Catalysed by precorrin-6A synthase: cobF (ABFK29_18205).
7. Precorrin 6X => Precorrin 6Y. Reaction R05150.
8. Precorrin 6Y => Precorrin 8X. 2 S-Adenosyl-L-methionine + Precorrin 6Y <=> 2 S-Adenosyl-L-homocysteine + Precorrin 8X + CO2 (R05149, EC 2.1.1.132). Catalysed by precorrin-6B C5,15-methyltransferase / cobalt-precorrin-6B C5,C15-methyltransferase: cbiE (ABFK29_18230).
9. Precorrin 8X => Hydrogenobyrinate. Reaction R05177.
10. Hydrogenobyrinate => Hydrogenobyrinate a,c diamide. Reaction R05224.
11. Hydrogenobyrinate a,c diamide => Cob(II)yrinate a,c diamide. Hydrogenobyrinate a,c diamide + Cobalt ion + ATP + H2O <=> Cob(II)yrinate a,c diamide + Orthophosphate + ADP + H+ (R05227, EC 6.6.1.2). Catalysed by cobaltochelatase CobN: cobN (ABFK29_18260); cobaltochelatase CobS: cobS (ABFK29_08235); cobaltochelatase CobT: cobT (ABFK29_08205).

Reaction sequence 4 (genes listed for only part of it):
1. L-Glutamyl-tRNA(Glu) => (S)-4-Amino-5-oxopentanoate. Reaction R04109.
2. (S)-4-Amino-5-oxopentanoate => 5-Aminolevulinate. Reaction R02272.
3. 5-Aminolevulinate => Porphobilinogen. Reaction R00036 (hemB), as in step 4 of reaction sequence 2.
4. Porphobilinogen => Hydroxymethylbilane. Reaction R00084 (hemC), as in step 5 of reaction sequence 2.
5. Hydroxymethylbilane => Uroporphyrinogen III. Reaction R03165.
6. Uroporphyrinogen III => Precorrin 2. Reaction R03194 (cysG, cobA), as in step 1 of reaction sequence 3.
7. Precorrin 2 => Sirohydrochlorin. Precorrin 2 + NAD+ <=> Sirohydrochlorin + NADH + H+ (R03947, EC 1.3.1.76). Catalysed by uroporphyrin-III C-methyltransferase / precorrin-2 dehydrogenase / sirohydrochlorin ferrochelatase: cysG.
8. Sirohydrochlorin => Siroheme. Siroheme + 2 H+ <=> Fe2+ + Sirohydrochlorin (R02864, EC 4.99.1.4). Catalysed by uroporphyrin-III C-methyltransferase / precorrin-2 dehydrogenase / sirohydrochlorin ferrochelatase: cysG.

Further reactions:
  Cobalt-factor III => Cobalt-precorrin 4. S-Adenosyl-L-methionine + Cobalt-factor III + Reduced acceptor <=> S-Adenosyl-L-homocysteine + Cobalt-precorrin 4 + Acceptor (R11580, EC 2.1.1.272). Catalysed by precorrin-3B C17-methyltransferase / cobalt-factor III methyltransferase: cobJ.
  Cobalt-precorrin 4 => Cobalt-precorrin 5A. Cobalt-precorrin 4 + S-Adenosyl-L-methionine <=> Cobalt-precorrin 5A + S-Adenosyl-L-homocysteine (R05810, EC 2.1.1.271). Catalysed by precorrin-4/cobalt-precorrin-4 C11-methyltransferase: cobM.
  Cobalt-dihydro-precorrin 6 => Cobalt-precorrin 7. Cobalt-dihydro-precorrin 6 + S-Adenosyl-L-methionine <=> Cobalt-precorrin 7 + S-Adenosyl-L-homocysteine + CO2 (R07774, EC 2.1.1.196). Catalysed by precorrin-6B C5,15-methyltransferase / cobalt-precorrin-6B C5,C15-methyltransferase: cbiE.
  Cobalt-precorrin 7 => Cobalt-precorrin 8. Cobalt-precorrin 7 + S-Adenosyl-L-methionine <=> Cobalt-precorrin 8 + S-Adenosyl-L-homocysteine (R07775, EC 2.1.1.289). Catalysed by precorrin-6B C5,15-methyltransferase / cobalt-precorrin-6B C5,C15-methyltransferase: cbiE.
  Coproporphyrin III => Fe-coproporphyrin III. Fe-coproporphyrin III + 2 H+ <=> Coproporphyrin III + Fe2+ (R11329, EC 4.99.1.9). Catalysed by protoporphyrin/coproporphyrin ferrochelatase: hemH.
  Glycine => 5-Aminolevulinate. Succinyl-CoA + Glycine <=> 5-Aminolevulinate + CoA + CO2 (R00830, EC 2.3.1.37). Catalysed by 5-aminolevulinate synthase: hemA (ABFK29_11425).
  Cob(I)yrinate a,c diamide => Adenosyl cobyrinate a,c diamide. Cob(I)yrinate a,c diamide + ATP <=> Adenosyl cobyrinate a,c diamide + Triphosphate (R05220, EC 2.5.1.17). Catalysed by cob(I)alamin adenosyltransferase: cobO.
  Uroporphyrinogen I => Coproporphyrinogen I. Uroporphyrinogen I <=> Coproporphyrinogen I + 4 CO2 (R04972, EC 4.1.1.37). Catalysed by uroporphyrinogen decarboxylase: hemE.
  Fe2+ => Fe3+. Oxygen + 4 Fe2+ + 4 H+ <=> 4 Fe3+ + 2 H2O (R00078, EC 1.16.3.1). Catalysed by bacterioferritin: bfr (ABFK29_05385).
  Heme => Heme O. Heme + H2O + trans,trans-Farnesyl diphosphate <=> Heme O + Diphosphate (R07411, EC 2.5.1.141). Catalysed by heme o synthase: cyoE (ABFK29_07385).
  Cob(I)alamin => Cobamide coenzyme. ATP + Cob(I)alamin <=> Triphosphate + Cobamide coenzyme (R01492, EC 2.5.1.17). Catalysed by cob(I)alamin adenosyltransferase: cobO.
  Cobinamide => Adenosyl cobinamide. ATP + Cobinamide <=> Triphosphate + Adenosyl cobinamide (R07268, EC 2.5.1.17). Catalysed by cob(I)alamin adenosyltransferase: cobO.

Name of this pathway: Porphyrin metabolism - Sagittula stellata
KEGG pathway sstl00860
Class: Metabolism > Metabolism of cofactors and vitamins

Modules complete in this genome:
  Cobalamin biosynthesis, cobyrinate a,c-diamide => cobalamin (M00122)
